Protoporphyrin-IX biosynthesis in Geothermobacter hydrogeniphilus

Class: Porphyrin-containing compound metabolism. Proteins placed by automatic annotation (unreviewed entries).

Sub-pathway: 5-aminolevulinate from L-glutamyl-tRNA(Glu)
Step 1 of 2: glutamyl-tRNA reductase (EC 1.2.1.70). Genes: hemA (B5V00_05300, A0A1X0YAZ8)
  (S)-4-amino-5-oxopentanoate + tRNA(Glu) + NADP(+) = L-glutamyl-tRNA(Glu) + NADPH + H(+) [RHEA:12344]
Step 2 of 2: glutamate-1-semialdehyde 2,1-aminomutase (EC 5.4.3.8). Genes: hemL (B5V00_07495, A0A1X0Y6D9)
  (S)-4-amino-5-oxopentanoate = 5-aminolevulinate [RHEA:14265]

Sub-pathway: coproporphyrinogen-III from 5-aminolevulinate
Step 1 of 4: porphobilinogen synthase (EC 4.2.1.24). Genes: B5V00_05315 (A0A1X0YAM2)
  2 5-aminolevulinate = porphobilinogen + 2 H2O + H(+) [RHEA:24064]
Step 2 of 4: hydroxymethylbilane synthase (EC 2.5.1.61). Genes: hemC (B5V00_05305, A0A1X0YAF2)
  4 porphobilinogen + H2O = hydroxymethylbilane + 4 NH4(+) [RHEA:13185]
Step 4 of 4: uroporphyrinogen decarboxylase (EC 4.1.1.37). Genes: hemE (B5V00_09395, A0A1X0Y3Z3)
  uroporphyrinogen III + 4 H(+) = coproporphyrinogen III + 4 CO2 [RHEA:19865]
